Pectin degradation in Mesorhizobium helmanticense

Class: Glycan metabolism. Proteins placed by automatic annotation (unreviewed entries).

Sub-pathway: 2-dehydro-3-deoxy-D-gluconate from pectin
Step 4 of 5: 5-dehydro-4-deoxy-D-glucuronate isomerase (EC 5.3.1.17). Genes: kduI (C9427_22795, A0A2T4IQW7)
  5-dehydro-4-deoxy-D-glucuronate = 3-deoxy-D-glycero-2,5-hexodiulosonate [RHEA:23896]
